# AALP_AA5G023500 targets

Organism: Arabis alpina
Source: PlantRegMap
Method: promoter motif matches that lie in conserved elements or pass the FunTFBS conservation filter

Targets with a functional binding site (FunTFBS) (15):
AALP_AA6G322000, AALP_AA8G156000, AALP_AA6G161200, AALP_AAs72209U000200, AALP_AA8G198200, AALP_AA5G267000, AALP_AA2G194200, AALP_AA2G194100, AALP_AA2G166400, AALP_AA3G011700, AALP_AA6G049100, AALP_AA8G183200, PFP-BETA, AALP_AA8G294500, AALP_AA1G271100

Targets with a motif in a conserved element (72):
AALP_AA1G024600, AALP_AA1G084100, AALP_AA1G103000, AALP_AA1G158100, AALP_AA1G158200, AALP_AA1G196200, AALP_AA1G242200, AALP_AA1G279700, AALP_AA1G284700, AALP_AA2G158600, AALP_AA2G181800, AALP_AA2G181900, AALP_AA2G200100, AALP_AA2G223900, AALP_AA2G224000, AALP_AA3G011800, AALP_AA3G039800, AALP_AA3G101600, AALP_AA3G226200, AALP_AA3G238900, AALP_AA3G244400, AALP_AA3G266600, AALP_AA3G295000, AALP_AA3G307300, AALP_AA3G371900,
AALP_AA4G033700, AALP_AA4G081600, AALP_AA4G214700, AALP_AA4G253800, AALP_AA5G039400, AALP_AA5G072500, AALP_AA5G093900, AALP_AA5G105000, AALP_AA5G282300, AALP_AA6G035100, AALP_AA6G085900, AALP_AA6G098000, AALP_AA6G192200, AALP_AA6G271100, AALP_AA6G272600, AALP_AA6G290300, AALP_AA6G354300, AALP_AA6G359200, AALP_AA7G011500, AALP_AA7G039600, AALP_AA7G062900, AALP_AA7G149600, AALP_AA7G149700, AALP_AA7G157300, AALP_AA7G177800,
AALP_AA7G193500, AALP_AA7G201200, AALP_AA7G216600, AALP_AA7G271900, AALP_AA8G036000, AALP_AA8G062600, AALP_AA8G069200, AALP_AA8G102700, AALP_AA8G142600, AALP_AA8G145000, AALP_AA8G186100, AALP_AA8G202800, AALP_AA8G202900, AALP_AA8G205800, AALP_AA8G318200, AALP_AA8G335400, AALP_AA8G397700, AALP_AA8G415300, AALP_AA8G425400, AALP_AA8G490200, AALP_AA8G490300, AALP_AAs57869U000100
